A KEGG organism pathway
Organism: Puntigrus tetrazona (Sumatra barb) (Eukaryotes > Animals > Fishes > Cypriniformes)
The steps and any description are KEGG's general ones. This genome's genes are matched to them by orthology.

## Reaction sequence 1
Step 1: 7-Dehydrocholesterol => Vitamin D3. 7-Dehydrocholesterol + hn <=> Vitamin D3 (R03311). Non-enzymatic.
Step 2: Vitamin D3 => Calcidiol. Calcidiol + [Oxidized NADPH---hemoprotein reductase] + H2O <=> Vitamin D3 + [Reduced NADPH---hemoprotein reductase] + Oxygen (R03611, EC 1.14.14.24). Catalysed by vitamin D 25-hydroxylase: cyp2r1 (122348327), 122349639.
Step 3: Calcidiol => Calcitriol. Calcidiol + 2 Reduced adrenal ferredoxin + 2 H+ + Oxygen <=> Calcitriol + Oxidized adrenal ferredoxin + H2O (R03610, EC 1.14.15.18). Catalysed by calcidiol 1-monooxygenase (25-hydroxyvitamin D3 1alpha-hydroxylase): cyp27b1 (122353667).

## Reaction sequence 2 (genes listed for only part of it)
Step 1: trans,trans-Farnesyl diphosphate => Presqualene diphosphate. 2 trans,trans-Farnesyl diphosphate <=> Diphosphate + Presqualene diphosphate (R00702, EC 2.5.1.21). Catalysed by farnesyl-diphosphate farnesyltransferase: fdft1 (122325050).
Step 2: Presqualene diphosphate => Squalene. Presqualene diphosphate + NADPH + H+ <=> Diphosphate + Squalene + NADP+ (R02872, EC 2.5.1.21). Catalysed by farnesyl-diphosphate farnesyltransferase: fdft1.
Step 3: Squalene => (S)-2,3-Epoxysqualene. Squalene + Oxygen + [Reduced NADPH---hemoprotein reductase] <=> (S)-2,3-Epoxysqualene + [Oxidized NADPH---hemoprotein reductase] + H2O (R02874, EC 1.14.14.17). Catalysed by squalene monooxygenase: sqleb (122323326), 122360855, sqlea (122360958).
Step 4: (S)-2,3-Epoxysqualene <=> Lanosterol (R03199, EC 5.4.99.7). Catalysed by lanosterol synthase: lss (122351234).
Step 5: Lanosterol => 4,4-Dimethyl-5alpha-cholesta-8,14,24-trien-3beta-ol. Lanosterol + 3 [Reduced NADPH---hemoprotein reductase] + 3 Oxygen <=> 4,4-Dimethyl-5alpha-cholesta-8,14,24-trien-3beta-ol + Formate + 3 [Oxidized NADPH---hemoprotein reductase] + 4 H2O (R05640, EC 1.14.14.154). Catalysed by sterol 14alpha-demethylase: cyp51a1 (122335214).
Step 6: 4,4-Dimethyl-5alpha-cholesta-8,14,24-trien-3beta-ol => 14-Demethyllanosterol. 14-Demethyllanosterol + NADP+ <=> 4,4-Dimethyl-5alpha-cholesta-8,14,24-trien-3beta-ol + NADPH + H+ (R05639, EC 1.3.1.70). Catalysed by Delta14-sterol reductase: tm7sf2 (122352673); Delta14-sterol reductase (lamin-B receptor): lbr (122325500).
Step 7: 14-Demethyllanosterol => 4alpha-Methylzymosterol-4-carboxylate. Reaction R07509. No gene is listed for this step.
Step 8: 4alpha-Methylzymosterol-4-carboxylate => 3-Keto-4-methylzymosterol. 4alpha-Methylzymosterol-4-carboxylate + NADP+ <=> 3-Keto-4-methylzymosterol + NADPH + H+ + CO2 (R07494, EC 1.1.1.170). Catalysed by sterol-4alpha-carboxylate 3-dehydrogenase (decarboxylating): nsdhl (122358191).
Step 9: 3-Keto-4-methylzymosterol => 4alpha-Methylzymosterol. 3-Keto-4-methylzymosterol + NADPH + H+ <=> 4alpha-Methylzymosterol + NADP+ (R07495, EC 1.1.1.270). Catalysed by 17beta-estradiol 17-dehydrogenase / 3beta-hydroxysteroid 3-dehydrogenase: hsd17b7 (122346431).
Step 10: 4alpha-Methylzymosterol => 4alpha-Carboxy-5alpha-cholesta-8,24-dien-3beta-ol. Reaction R12403. No gene is listed for this step.
Step 11: 4alpha-Carboxy-5alpha-cholesta-8,24-dien-3beta-ol => Zymosterone. 4alpha-Carboxy-5alpha-cholesta-8,24-dien-3beta-ol + NADP+ <=> Zymosterone + NADPH + H+ + CO2 (R12404, EC 1.1.1.170). Catalysed by sterol-4alpha-carboxylate 3-dehydrogenase (decarboxylating): nsdhl.
Step 12: Zymosterone => Zymosterol. Zymosterone + NADPH + H+ <=> Zymosterol + NADP+ (R12405, EC 1.1.1.270). Catalysed by 17beta-estradiol 17-dehydrogenase / 3beta-hydroxysteroid 3-dehydrogenase: hsd17b7.
Step 13: Zymosterol <=> 5alpha-Cholest-8-en-3beta-ol. Zymosterol + NADPH + H+ <=> 5alpha-Cholest-8-en-3beta-ol + NADP+ (R07498, EC 1.3.1.72). Catalysed by Delta24-sterol reductase: dhcr24 (122325441).
Step 14: 5alpha-Cholest-8-en-3beta-ol => Lathosterol. Lathosterol <=> 5alpha-Cholest-8-en-3beta-ol (R03353, EC 5.3.3.5). Catalysed by cholestenol Delta-isomerase: 122328724.
Step 15: Lathosterol => 7-Dehydrocholesterol. Lathosterol + 2 Ferrocytochrome b5 + Oxygen + 2 H+ <=> 7-Dehydrocholesterol + 2 Ferricytochrome b5 + 2 H2O (R07215, EC 1.14.19.20). Catalysed by Delta7-sterol 5-desaturase: sc5d (122326817).
Step 16: 7-Dehydrocholesterol => Cholesterol. Cholesterol + NAD+ <=> 7-Dehydrocholesterol + NADH + H+ (R01451, EC 1.3.1.21). Catalysed by 7-dehydrocholesterol reductase: dhcr7 (122349502). Alternatively: Cholesterol + NADP+ <=> 7-Dehydrocholesterol + NADPH + H+ (R01456, EC 1.3.1.21). Catalysed by 7-dehydrocholesterol reductase: dhcr7.

## Further reactions
* Obtusifoliol => 4alpha-Methyl-5alpha-ergosta-8,14,24(28)-trien-3beta-ol. Obtusifoliol + 3 [Reduced NADPH---hemoprotein reductase] + 3 Oxygen <=> 4alpha-Methyl-5alpha-ergosta-8,14,24(28)-trien-3beta-ol + Formate + 3 [Oxidized NADPH---hemoprotein reductase] + 4 H2O (R05731, EC 1.14.14.154). Catalysed by sterol 14alpha-demethylase: cyp51a1.
* 4alpha-Methyl-5alpha-ergosta-8,14,24(28)-trien-3beta-ol => 4alpha-Methylfecosterol. 4alpha-Methyl-5alpha-ergosta-8,14,24(28)-trien-3beta-ol + NADPH + H+ <=> 4alpha-Methylfecosterol + NADP+ (R07483, EC 1.3.1.70). Catalysed by Delta14-sterol reductase: tm7sf2.
* 4alpha-Methylfecosterol <=> 24-Methylenelophenol (R07484, EC 5.3.3.5). Catalysed by cholestenol Delta-isomerase: 122328724.
* Delta7-Avenasterol => 5-Dehydroavenasterol. Delta7-Avenasterol + 2 Ferrocytochrome b5 + Oxygen + 2 H+ <=> 5-Dehydroavenasterol + 2 Ferricytochrome b5 + 2 H2O (R07486, EC 1.14.19.20). Catalysed by Delta7-sterol 5-desaturase: sc5d.
* 5-Dehydroavenasterol <=> Isofucosterol (R07487, EC 1.3.1.21). Catalysed by 7-dehydrocholesterol reductase: dhcr7.
* Isofucosterol => beta-Sitosterol. Isofucosterol + NADPH + H+ <=> beta-Sitosterol + NADP+ (R07488, EC 1.3.1.-). Catalysed by Delta24-sterol reductase: dhcr24.
* Episterol => 5-Dehydroepisterol. Episterol + 2 Ferrocytochrome b5 + Oxygen + 2 H+ <=> 5-Dehydroepisterol + 2 Ferricytochrome b5 + 2 H2O (R07491, EC 1.14.19.20). Catalysed by Delta7-sterol 5-desaturase: sc5d.
* 5-Dehydroepisterol <=> 24-Methylenecholesterol (R07492, EC 1.3.1.21). Catalysed by 7-dehydrocholesterol reductase: dhcr7.
* 24-Methylenecholesterol => Campesterol. 24-Methylenecholesterol + NADPH + H+ <=> Campesterol + NADP+ (R07493, EC 1.3.1.-). Catalysed by Delta24-sterol reductase: dhcr24.
* Episterol => 5,7,24(28)-Ergostatrienol. Episterol + 2 Ferrocytochrome b5 + Oxygen + 2 H+ <=> 5,7,24(28)-Ergostatrienol + 2 Ferricytochrome b5 + 2 H2O (R07505). Catalysed by Delta7-sterol 5-desaturase: sc5d.
* 24-Methylenecholesterol => 24-epi-Campesterol. 24-Methylenecholesterol + NADPH + H+ <=> 24-epi-Campesterol + NADP+ (R11096, EC 1.3.1.-). Catalysed by Delta24-sterol reductase: dhcr24.
* Lanosterol <=> 24,25-Dihydrolanosterol. Lanosterol + NADPH + H+ <=> 24,25-Dihydrolanosterol + NADP+ (R03689, EC 1.3.1.72). Catalysed by Delta24-sterol reductase: dhcr24.
* Lanosterol => 4,4-Dimethyl-5alpha-cholesta-8,14,24-trien-3beta-ol. Lanosterol + 6 Reduced ferredoxin + 6 H+ + 3 Oxygen <=> 4,4-Dimethyl-5alpha-cholesta-8,14,24-trien-3beta-ol + Formate + 6 Oxidized ferredoxin + 4 H2O (R12323, EC 1.14.15.36). Catalysed by sterol 14alpha-demethylase: cyp51a1.
* 14-Demethyllanosterol <=> 4,4-Dimethyl-5alpha-cholesta-8-en-3beta-ol. 14-Demethyllanosterol + NADPH + H+ <=> 4,4-Dimethyl-5alpha-cholesta-8-en-3beta-ol + NADP+ (R07499, EC 1.3.1.72). Catalysed by Delta24-sterol reductase: dhcr24.
* Zymosterol <=> 5alpha-Cholesta-7,24-dien-3beta-ol (R04804, EC 5.3.3.5). Catalysed by cholestenol Delta-isomerase: 122328724.
* 7-Dehydrodesmosterol <=> 7-Dehydrocholesterol. 7-Dehydrodesmosterol + NADPH + H+ <=> 7-Dehydrocholesterol + NADP+ (R07507, EC 1.3.1.72). Catalysed by Delta24-sterol reductase: dhcr24.
* Lathosterol <=> 5alpha-Cholesta-7,24-dien-3beta-ol. Lathosterol + NADP+ <=> 5alpha-Cholesta-7,24-dien-3beta-ol + NADPH + H+ (R05703, EC 1.3.1.72). Catalysed by Delta24-sterol reductase: dhcr24.
* Cholesterol <=> Desmosterol. Cholesterol + NADP+ <=> Desmosterol + H+ + NADPH (R01457, EC 1.3.1.72). Catalysed by Delta24-sterol reductase: dhcr24.
* Cholesterol <=> Cholesterol ester. Acyl-CoA + Cholesterol <=> CoA + Cholesterol ester (R01461, EC 2.3.1.26). Catalysed by sterol O-acyltransferase: soat2 (122334286), 122350872, soat1 (122350873).
* Cholesterol ester => Cholesterol. Cholesterol ester + H2O <=> Cholesterol + Fatty acid (R01462, EC 3.1.1.13). Catalysed by lysosomal acid lipase/cholesteryl ester hydrolase: lipf (122355440); bile salt-stimulated lipase: 122326352, 122326353.
* Calcidiol => Secalciferol. Calcidiol + 2 Reduced adrenal ferredoxin + 2 H+ + Oxygen <=> Secalciferol + 2 Oxidized adrenal ferredoxin + H2O (R09516, EC 1.14.15.16). Catalysed by vitamin D3 24-hydroxylase: cyp24a1 (122347370).
* Calcitriol => Calcitetrol. Calcitriol + 2 Reduced adrenal ferredoxin + 2 H+ + Oxygen <=> Calcitetrol + 2 Oxidized adrenal ferredoxin + H2O (R09515, EC 1.14.15.16). Catalysed by vitamin D3 24-hydroxylase: cyp24a1.

Name of this pathway: Steroid biosynthesis - Puntigrus tetrazona (Sumatra barb)
KEGG pathway ptet00100
Class: Metabolism > Lipid metabolism

## Modules complete in this genome
* Cholecalciferol biosynthesis (M00103)
